Gnb1
Organism: Rattus norvegicus (translated from human by orthology)
Identifier: P54311
Protein name: Guanine nucleotide-binding protein G(I)/G(S)/G(T) subunit beta-1

Regulation collected from pathway and interaction resources:
- Gnai1 (Guanine nucleotide-binding protein G(i) subunit alpha-1) inhibits Gnb1 [Cui2007, HINT, Wang; PMID 16371464, 26126266, 29899455, 30213947, 30639101, 31168089, 31243364, 32004460, 32004463, 32060286, 32193322, 32610344, 32929279, 33548201, 33571431, 33633398, 33762731, 33911284, 34135510, 34194039, 34216564, 34230484, 34239069, 34526663, 34545189, 34789874, 34789875, 34916631, 34937912, 34949837, 35241677, 35365641, 35385593, 35412894, 35418679, 35446253, 35501348, 35507650, 35537452, 35570218, 35606397, 35610220, 35714614, 35739238, 35767622, 35817871, 36064945, 36103815, 36105372, 36127364, 36309016, 36411392, 36450356, 36525977, 36575163, 36806352, 36810324, 36849514, 36862765, 36881626, 36882417, 36922494, 36973264, 37039481, 37138078, 37160876, 37221270, 37277332, 37285260, 37286794, 37433790, 37478163, 37591889, 37597514, 37709767, 37733739, 37743365, 37770763, 37932263, 37935376, 37935377, 37952153, 37963465, 37993467, 38012147, 38012179, 38040762, 38048360, 38052802, 38055679, 38177682, 38191689, 38306437, 38428423, 38509098, 38552625, 38630816, 38632411, 38647423, 38720072, 38744983]
- A6K2B2 activates Gnb1 [Cui2007, DIP, HINT, HPRD, Lit-BM-17, SPIKE, Wang; PMID 8636150, 12782285, 25675501, 33633398, 33961781, 35501348, 19168127, 9789084, 10360181]
- Smo activates Gnb1 [HINT, SIGNOR, Wang; PMID 31168089, 32929279, 16885213, 23074268]
- A0A0G2K8Y1 acts on Gnb1 [PhosphoPoint, SPIKE; PMID 14743216, 17145710]
- A0A8I5ZZB3 activates Gnb1 [HINT, Wang; PMID 38012179, 38177682]
- A6HND0 acts on Gnb1 [ACSN, Wang; PMID 14652070, 15707890]
- Ripk3 acts on Gnb1 [PhosphoPoint, SPIKE; PMID 14743216, 17145710]
- Tbxa2r (Thromboxane A2 receptor) inhibits Gnb1 [HINT, Lit-BM-17, Wang; PMID 12399457, 15782186]
- A6J4J4 acts on Gnb1 [SPIKE; PMID 17525332]
- A6K1V7 activates Gnb1 [SIGNOR; PMID 10696571]
- Fzd3 activates Gnb1 [SIGNOR, Wang; PMID 17251915]
- Gpsm3 (G protein-signaling modulator 3) inhibits Gnb1 [SIGNOR; PMID 22843681]
- Signalling regulators without a cited paper, each activates Gnb1: A0A0G2JSI8, A6HR66, A6I6F2, A6JWI9, A6K9M2, Akt1, Arrb1, Cxcl12, Cxcr4, Esr2, Grk4, Lpar1, Pf4, Prkacb, Prkar1a, Prkar1b, Prkar2a, Prkar2b, Prkca, Prkcb, Wnt4, Wnt5a, Wnt6 [Wang]; Pawr [Cui2007, Wang]
- Esr2 induces transcription of Gnb1 [ExTRI, PAZAR; PMID 19170076, 21235772]
- A6JNT8 regulates transcription of Gnb1 [PAZAR; PMID 19505939]
- E2f4 regulates transcription of Gnb1 [JASPAR, PAZAR, DoRothEA confidence C; PMID 21247883]
- Myc (Myc proto-oncogene protein) regulates transcription of Gnb1 [HTRIdb; PMID 18414489]
- Phosphorylation at His266 by Nme2 [PhosphoSite]
- Binding partners, no direction known: A0A0G2JZE6 [HPRD, SPIKE; PMID 12359736, 16189514]; A0A0G2K118 [HINT, Wang; PMID 36882417]; A0A8I6AJ23 [Cui2007, HINT, Wang; PMID 33961781, 34556863, 35132089, 35271311, 35672283, 36724251, 37038975, 37286793]; A6HL76 [Cui2007, Wang]; A6HZV1 [HINT, HPRD, Lit-BM-17; PMID 11294873, 12782285, 16301321, 33961781, 8636150, 19168127]; A6K871 [Cui2007, HINT, Wang; PMID 35271311]; A6KB73 [HINT, Wang; PMID 35365641, 36064945]; Adrb2 [HINT, Lit-BM-17, Wang; PMID 15782186, 31740855, 38480881, 23798571]; Aga [Cui2007, Wang]; Agtr2 [Cui2007, Wang]; Ccr3 [Cui2007, HINT, Wang; PMID 35570218]; Ccr5 [HINT, Wang; PMID 34230484]; Chrm1 [HINT, Wang; PMID 31073061]; Ednrb [HINT, Wang; PMID 36882417]; Gna12 [Cui2007, HPRD, SPIKE, Wang; PMID 7829508, 16189514]; Gna13 [Cui2007, HINT, Wang; PMID 35271311, 35418682, 36543774, 37673067]; Gnai2 [HINT, IntAct, Lit-BM-17, Wang; PMID 16371464, 16782902, 29925945, 33961781, 34497422, 34556863, 35271311, 35365641, 35637350, 36717591, 37155313]; Gnai3 [HINT, Lit-BM-17, Wang; PMID 16371464, 22186894, 26126266, 33961781, 34135510, 35210615, 35271311, 37286794, 38326620, 26186194]; Gnaz [HINT, Wang; PMID 37138078]; Gng10-ps1 [HINT, HPRD, SPIKE; PMID 12782285, 16301321, 33961781, 35271311, 7665596, 16189514]; Gng11 [HINT, HPRD; PMID 12782285, 16301321, 7665596]; Gng5 [HINT, HPRD, IntAct, Lit-BM-17; PMID 12782285, 33961781, 35271311, 8636150, 25416956, 19168127]; Gng5 [HINT, HPRD, IntAct, Lit-BM-17; PMID 12782285, 33961781, 35271311, 8636150, 25416956, 19168127]; Grk2 [BioGRID, HINT, Wang; PMID 10744734, 15102938, 17548351, 25238254, 27050625, 28323425, 33038544]; Hdac5 [HPRD, Wang; PMID 16221676]; Mtnr1a [HPRD, SPIKE; PMID 17215244, 17145710]; Pdcl [HINT, HPRD, Lit-BM-17; PMID 15889144, 25675501, 33961781, 35271311, 19376773]; Pdcl [HINT, HPRD, Lit-BM-17; PMID 15889144, 25675501, 33961781, 35271311, 19376773]; Pfdn5 [HINT, IntAct; PMID 33961781, 25036637]; Pth1r [HINT, HPRD; PMID 37148874, 37524305, 16099817]
- Binding partners, no direction known: Rasd1 [HPRD, Lit-BM-17; PMID 16225846]; S1pr1 [Cui2007, HINT, Wang; PMID 34526663, 34937912, 35412894, 37039481]; Spag1 [BioGRID, Lit-BM-17; PMID 16368546]; Tub [Cui2007, Wang]